L-histidine biosynthesis in Glaciecola punicea ACAM 611

Class: Amino-acid biosynthesis. Proteins placed by automatic annotation (unreviewed entries).

Sub-pathway: L-histidine from 5-phospho-alpha-D-ribose 1-diphosphate
Step 1 of 9: ATP phosphoribosyltransferase (EC 2.4.2.17). Genes: hisG (GPUN_1517, H5TBG0)
  1-(5-phospho-beta-D-ribosyl)-ATP + diphosphate = 5-phospho-alpha-D-ribose 1-diphosphate + ATP [RHEA:18473]
Step 3 of 9: phosphoribosyl-AMP cyclohydrolase (EC 3.5.4.19); phosphoribosyl-ATP diphosphatase (EC 3.6.1.31). Genes: hisI (GPUN_1510, H5TBF3)
  1-(5-phospho-beta-D-ribosyl)-5'-AMP + H2O = 1-(5-phospho-beta-D-ribosyl)-5-[(5-phospho-beta-D-ribosylamino)methylideneamino]imidazole-4-carboxamide [RHEA:20049]
  1-(5-phospho-beta-D-ribosyl)-ATP + H2O = 1-(5-phospho-beta-D-ribosyl)-5'-AMP + diphosphate + H(+) [RHEA:22828]
Step 4 of 9: 1-(5-phosphoribosyl)-5-[(5-phosphoribosylamino)methylideneamino]imidazole-4-carboxamide isomerase (EC 5.3.1.16). Genes: hisA (GPUN_1512, H5TBF5)
  1-(5-phospho-beta-D-ribosyl)-5-[(5-phospho-beta-D-ribosylamino)methylideneamino]imidazole-4-carboxamide = 5-[(5-phospho-1-deoxy-D-ribulos-1-ylimino)methylamino]-1-(5-phospho-beta-D-ribosyl)imidazole-4-carboxamide [RHEA:15469]
Step 5 of 9: imidazole glycerol-phosphate synthase (EC 4.3.2.10). Genes: hisF (GPUN_1511, H5TBF4)
  5-[(5-phospho-1-deoxy-D-ribulos-1-ylimino)methylamino]-1-(5-phospho-beta-D-ribosyl)imidazole-4-carboxamide + L-glutamine = D-erythro-1-(imidazol-4-yl)glycerol 3-phosphate + 5-amino-1-(5-phospho-beta-D-ribosyl)imidazole-4-carboxamide + L-glutamate + H(+) [RHEA:24793]
Step 5 of 9: imidazole glycerol-phosphate synthase (EC 4.3.2.10); glutaminase (EC 3.5.1.2). Genes: hisH (GPUN_1513, H5TBF6)
  5-[(5-phospho-1-deoxy-D-ribulos-1-ylimino)methylamino]-1-(5-phospho-beta-D-ribosyl)imidazole-4-carboxamide + L-glutamine = D-erythro-1-(imidazol-4-yl)glycerol 3-phosphate + 5-amino-1-(5-phospho-beta-D-ribosyl)imidazole-4-carboxamide + L-glutamate + H(+) [RHEA:24793]
  L-glutamine + H2O = L-glutamate + NH4(+) [RHEA:15889]
Step 6 of 9: imidazoleglycerol-phosphate dehydratase (EC 4.2.1.19); histidinol-phosphatase (EC 3.1.3.15). Genes: hisB (GPUN_1514, H5TBF7)
  D-erythro-1-(imidazol-4-yl)glycerol 3-phosphate = 3-(imidazol-4-yl)-2-oxopropyl phosphate + H2O [RHEA:11040]
  L-histidinol phosphate + H2O = L-histidinol + phosphate [RHEA:14465]
Step 7 of 9: histidinol-phosphate transaminase (EC 2.6.1.9). Genes: hisC (GPUN_1515, H5TBF8)
  L-histidinol phosphate + 2-oxoglutarate = 3-(imidazol-4-yl)-2-oxopropyl phosphate + L-glutamate [RHEA:23744]
Step 9 of 9: histidinol dehydrogenase (EC 1.1.1.23). Genes: hisD (GPUN_1516, H5TBF9)
  L-histidinol + 2 NAD(+) + H2O = L-histidine + 2 NADH + 3 H(+) [RHEA:20641]
